Glutathione biosynthesis in Botrytis paeoniae

Class: Sulfur metabolism. Proteins placed by automatic annotation (unreviewed entries).

Sub-pathway: glutathione from L-cysteine and L-glutamate
Step 1 of 2: glutamate--cysteine ligase (EC 6.3.2.2). Genes: BPAE_0118g00270 (A0A4Z1FK66)
  L-cysteine + L-glutamate + ATP = gamma-L-glutamyl-L-cysteine + ADP + phosphate + H(+) [RHEA:13285]
Step 2 of 2: glutathione synthase (EC 6.3.2.3). Genes: BPAE_0025g00170 (A0A4Z1FY81)
  gamma-L-glutamyl-L-cysteine + glycine + ATP = glutathione + ADP + phosphate + H(+) [RHEA:13557]

Not placed at a step:
Other members. Genes: BPAE_0003g00990 (A0A4Z1G194)
